Propanoate degradation in Cryptosporangium aurantiacum

Class: Organic acid metabolism. Proteins placed by automatic annotation (unreviewed entries).

Member: aconitate hydratase (EC 4.2.1.3). Genes: SAMN05443668_101733 (A0A1M7JA84)
  citrate = D-threo-isocitrate [RHEA:10336]
Member: 3-isopropylmalate dehydratase (EC 4.2.1.33). Genes: leuC (SAMN05443668_101252, A0A1M7HQT5)
  (2R,3S)-3-isopropylmalate = (2S)-2-isopropylmalate [RHEA:32287]
Other members. Genes: SAMN05443668_103294 (A0A1M7PF56)
